# Aminobenzoate degradation - Diaphorobacter nitroreducens
KEGG pathway dpy00627
Organism: Diaphorobacter nitroreducens (Prokaryotes > Bacteria > Betaproteobacteria > Diaphorobacter)
Derived from the reference map by orthology, which does not show that the pathway is active here.
Class: Metabolism > Xenobiotics biodegradation and metabolism

## Reactions
- Benzoyl phosphate => Benzoate. Benzoyl phosphate + H2O <=> Benzoate + Orthophosphate (R01421, EC 3.6.1.7). Catalysed by acylphosphatase: BA022_14855.
- 4-Hydroxybenzaldehyde => 4-Hydroxybenzoate. 4-Hydroxybenzaldehyde + NAD+ + H2O <=> 4-Hydroxybenzoate + NADH + H+ (R01293, EC 1.2.1.28). Catalysed by benzaldehyde dehydrogenase (NAD): BA022_02115.
- Benzaldehyde => Benzoate. Benzaldehyde + NAD+ + H2O <=> Benzoate + NADH + H+ (R01419, EC 1.2.1.28). Catalysed by benzaldehyde dehydrogenase (NAD): BA022_02115.
- Phenol => 4-Hydroxybenzoate. 4-Hydroxybenzoate <=> Phenol + CO2 (R01238, EC 4.1.1.61). Catalysed by flavin prenyltransferase: BA022_00875.
- Crotonoyl-CoA => (S)-3-Hydroxybutanoyl-CoA. (S)-3-Hydroxybutanoyl-CoA <=> Crotonoyl-CoA + H2O (R03026, EC 4.2.1.17). Catalysed by enoyl-CoA hydratase: BA022_17760.
- Benzamide => Benzoate. Benzamide + H2O <=> Benzoate + Ammonia (R05590, EC 3.5.1.4). Catalysed by amidase: BA022_05970.

## Compounds on the reference map, across all species
Catechol; Anthranilate; Phenol; 4-Hydroxybenzoate; Benzoate; 2,3-Dihydroxybenzoate; 3,4-Dihydroxybenzoate; Benzaldehyde; Aniline; p-Benzoquinone; Benzoyl-CoA; Hydroquinone; 4-Aminobenzoate; 3-Hydroxyanthranilate; 4-Hydroxybenzaldehyde; 4-Hydroxy-3-methoxy-benzaldehyde; 4-Nitrophenol; Crotonoyl-CoA; 1,2,3-Trihydroxybenzene; (S)-3-Hydroxybutanoyl-CoA; Gallate; o-Methoxyphenol; (R)-Mandelate; (S)-Mandelate; 2-Aminophenol; alpha-Oxo-benzeneacetic acid; Phloroglucinol; 2-Maleylacetate; 4-Nitrocatechol; Anthraniloyl-CoA; 4-Hydroxyaniline; Hydroxylaminobenzene; Phenolic phosphate; Benzene-1,2,4-triol; 4-Hydroxybenzoyl-CoA; (S)-4-Hydroxymandelate; 4-Nitrophenyl phosphate; 4-Hydroxyphenylglyoxylate; 2-Pyrone-4,6-dicarboxylate; 2-Aminomuconate semialdehyde; (1E)-4-Oxobut-1-ene-1,2,4-tricarboxylate; 4-Carboxy-2-hydroxymuconate semialdehyde; 2-Amino-5-oxocyclohex-1-enecarbonyl-CoA; 3-O-Methylgallate; Benzoyl phosphate; Vanillyl alcohol; 4-Aminobenzenesulfonate; Terephthalate; Parathion; Aminoparathion; Paraoxon; Diethylthiophosphoric acid; Diethylphosphoric acid; Vanillate; 4-Carboxy-4'-sulfoazobenzene; 4-Sulfocatechol; 3-Sulfomuconate; 4-Sulfolactone; Dihydrophloroglucinol; Nitrobenzene; Nitrosobenzene; 2-Hydroxy-1,4-benzoquinone; (R)-Mandelamide; 1,4-Cyclohexanedione; Benzonitrile; Benzamide; Syringic acid; 3-Nitrophenol; 3-Hydroxyaminophenol; Aminohydroquinone; Phenylboronic acid; o-Nitrobenzoate; o-Hydroxylaminobenzoate; Cyclopropanecarboxylate; Cyclopropanecarboxyl-CoA; 3-Hydroxy-5-oxohexanoate; 3-Hydroxy-5-oxohexanoyl-CoA; Thiobenzamide; Thiobenzamide S-oxide; Thiobenzamide S,S-dioxide; 5-Carboxyvanillic acid; 4-Carboxy-2-hydroxy-6-methoxy-6-oxohexa-2,4-dienoate; 5,5'-Dehydrodivanillate; 2,2',3-Trihydroxy-3'-methoxy-5,5'-dicarboxybiphenyl; 4-[2-(5-Carboxy-2-hydroxy-3-methoxyphenyl)-2-oxoethylidene]-2-hydroxy-2-pentenedioate; 4-Aminocatechol; 4-Nitrobenzoate; 4-Hydroxylaminobenzoate

## Related pathways
- Benzoate degradation; Tryptophan metabolism
